Rathayibacter_sp__Leaf296_SEED_model (roschlec/phdproject): Carbon fixation in photosynthetic organisms
Organism: Rathayibacter sp. Leaf296
3 reactions and 6 genes.
The model file names no subsystems; reactions are grouped by the subsystem or pathway that their identifiers have in BiGG, VMH, KEGG or MetaCyc, so a group may be only a fragment of its pathway.

- Sedoheptulose 1,7-bisphosphate <-> Glycerone-phosphate + D-Erythrose4-phosphate in the cytosol_0. Sedoheptulose 1,7-bisphosphate D-glyceraldehyde-3-phosphate-lyase (EC 4.1.2.-, 4.1.2.13), encoded by fig|1736327.6.peg.2171 or fig|1736327.6.peg.1195.
- D-fructose-6-phosphate + Glyceraldehyde3-phosphate <-> D-Xylulose5-phosphate + D-Erythrose4-phosphate in the cytosol_0. D Fructose 6 phosphate D glyceraldehyde 3 phosphate glycolaldehyde transferase (EC 2.2.1.1), encoded by fig|1736327.6.peg.1764 or fig|1736327.6.peg.2700 or fig|1736327.6.peg.2701.
- Phosphate + D-fructose-6-phosphate -> H2O + Acetylphosphate + D-Erythrose4-phosphate in the cytosol_0. D fructose 6 phosphate D erythrose 4 phosphate lyase adding phosphate acetyl phosphate forming (EC 4.1.2.22), encoded by fig|1736327.6.peg.873.

Genes: fig|1736327.6.peg.2171, fig|1736327.6.peg.1195, fig|1736327.6.peg.873, fig|1736327.6.peg.1764, fig|1736327.6.peg.2700, fig|1736327.6.peg.2701